allMatrix (Yeast-Species-GEMs, otherchanges): Glutathione metabolism
Organism: Saccharomyces cerevisiae S288C
21 reactions and 28 genes.

1. gamma-glutamylcysteine synthetase, EC 6.3.2.2
   ATP + L-cysteine + L-glutamate → ADP + H+ + L-gamma-glutamyl-L-cysteine + phosphate  (cytoplasm)
   Genes: GSH1 [YJL101C]
   KEGG R00894; MetaNetX MNXR100074

2. glutathione synthetase, EC 6.3.2.3
   ATP + L-gamma-glutamyl-L-cysteine + L-glycine → ADP + glutathione + H+ + phosphate  (cytoplasm)
   Genes: GSH2 [YOL049W]
   KEGG R00497; MetaNetX MNXR100450

3. g-glutamyltransferase, EC 2.3.2.2, 3.4.19.13
   glutathione + L-alanine → L-cysteinylglycine + L-gamma-glutamyl-L-alanine  (cytoplasm)
   Genes: ECM38 [YLR299W]
   MetaNetX MNXR100451

4. glutathione peridoxase, EC 1.11.1.15, 1.11.1.9
   2 glutathione + hydrogen peroxide ⇌ glutathione disulfide + 2 H2O  (cytoplasm)
   Genes: URE2 [YNL229C] or HYR1 [YIR037W] or GRX2 [YDR513W] or GPX1 [YKL026C]
   KEGG R00274; MetaNetX MNXR100446

5. glutathione oxidoreductase, EC 1.8.1.7
   glutathione disulfide + H+ + NADPH → 2 glutathione + NADP(+)  (cytoplasm)
   Genes: (GRX2 [YDR513W] and GLR1 [YPL091W]) or (GRX3 [YDR098C] and GLR1 [YPL091W])
   KEGG R00115; MetaNetX MNXR100098

6. glucose 6-phosphate dehydrogenase, EC 1.1.1.49
   D-glucose 6-phosphate + NADP(+) → 6-O-phosphono-D-glucono-1,5-lactone + H+ + NADPH  (cytoplasm)
   Genes: ZWF1 [YNL241C]
   KEGG R00835; MetaNetX MNXR99907

7. isocitrate dehydrogenase (NADP), EC 1.1.1.42
   isocitrate + NADP(+) → 2-oxoglutarate + CO2 + NADPH  (cytoplasm)
   Genes: IDP1 [YDL066W]
   MetaNetX MNXR100781

8. phosphogluconate dehydrogenase, EC 1.1.1.44
   6-phospho-D-gluconate + NADP(+) → CO2 + D-ribulose 5-phosphate + NADPH  (cytoplasm)
   Genes: GND2 [YGR256W] or yHMPu5000034631_Martiniozyma_abiesophila@Seq_8212 or Metschnikowia_mauinuiana@Seq_1166 or yHMPu5000035684_Kloeckera_hatyaiensis@Seq_2575 or Metschnikowia_santaceciliae@Seq_821 or Metschnikowia_cerradonensis@Seq_557 or Saitoella_complicata@Seq_1191 or yHMPu5000035274_Wickerhamomyces_alni@Seq_4229
   KEGG R01528; MetaNetX MNXR100389

9. glutathione oxidoreductase, EC 1.8.1.7
   glutathione disulfide + H+ + NADPH → 2 glutathione + NADP(+)  (mitochondrion)
   Genes: GRX5 [YPL059W] and GLR1 [YPL091W]
   KEGG R00115; MetaNetX MNXR100098

10. isocitrate dehydrogenase, EC 1.1.1.42
   isocitrate + NADP(+) → 2-oxoglutarate + CO2 + NADPH  (mitochondrion)
   Genes: IDP1 [YDL066W]
   KEGG R00267; MetaNetX MNXR100781

11. isocitrate dehydrogenase (NADP+), peroxisomal, EC 1.1.1.42
   isocitrate + NADP(+) → 2-oxoglutarate + CO2 + NADPH  (peroxisome)
   Genes: IDP1 [YDL066W]
   KEGG R00267; MetaNetX MNXR100781

12. ornithine decarboxylase, EC 4.1.1.17
   H+ + ornithine → CO2 + putrescine  (cytoplasm)
   Genes: SPE1 [YKL184W]
   MetaNetX MNXR102209

13. spermidine synthase, EC 2.5.1.16
   putrescine + S-adenosylmethioninamine → 5'-S-methyl-5'-thioadenosine + H+ + spermidine  (cytoplasm)
   Genes: SPE3 [YPR069C]
   KEGG R01920; MetaNetX MNXR95860

14. spermine synthase, EC 2.5.1.22
   S-adenosylmethioninamine + spermidine → 5'-S-methyl-5'-thioadenosine + H+ + spermine  (cytoplasm)
   Genes: SPE4 [YLR146C]
   KEGG R02869; MetaNetX MNXR96042

15. ribonucleotide reductase, EC 1.17.4.1
   ADP + TRX1 → dADP + H2O + TRX1 disulphide  (cytoplasm)
   Genes: RNR1 [YER070W] or RNR4 [YGR180C] or RNR2 [YJL026W]
   KEGG R02017; MetaNetX MNXR104060

16. ribonucleotide reductase, EC 1.17.4.1
   ADP + TRX1 → dADP + H2O + TRX1 disulphide  (nucleus)
   Genes: RNR1 [YER070W] or RNR4 [YGR180C] or RNR2 [YJL026W]
   KEGG R02017; MetaNetX MNXR104060

17. ribonucleotide reductase, EC 1.17.4.1
   CDP + TRX1 → dCDP + H2O + TRX1 disulphide  (cytoplasm)
   Genes: RNR1 [YER070W] or RNR4 [YGR180C] or RNR2 [YJL026W]
   KEGG R02024; MetaNetX MNXR104064

18. ribonucleotide reductase, EC 1.17.4.1
   CDP + TRX1 → dCDP + H2O + TRX1 disulphide  (nucleus)
   Genes: RNR1 [YER070W] or RNR4 [YGR180C] or RNR2 [YJL026W]
   KEGG R02024; MetaNetX MNXR104064

19. ribonucleotide reductase, EC 1.17.4.1
   GDP + TRX1 → dGDP + H2O + TRX1 disulphide  (cytoplasm)
   Genes: RNR1 [YER070W] or RNR4 [YGR180C] or RNR2 [YJL026W]
   KEGG R02019; MetaNetX MNXR104062

20. ribonucleotide reductase, EC 1.17.4.1
   GDP + TRX1 → dGDP + H2O + TRX1 disulphide  (nucleus)
   Genes: RNR1 [YER070W] or RNR4 [YGR180C] or RNR2 [YJL026W]
   KEGG R02019; MetaNetX MNXR104062

21. thioredoxin reductase (NADPH), EC 1.8.1.7, 1.8.1.9
   H+ + NADPH + TRX1 disulphide → NADP(+) + TRX1  (mitochondrion)
   Genes: (TRX3 [YCR083W] and TRR2 [YHR106W]) or (TRX3 [YCR083W] and GLR1 [YPL091W])
   KEGG R02016; MetaNetX MNXR104766